Malonyl-CoA biosynthesis in Rasamsonia emersonii CBS 393.64

Class: Lipid metabolism. Proteins placed by automatic annotation (unreviewed entries).

Sub-pathway: malonyl-CoA from acetyl-CoA
Step 1 of 1: biotin carboxylase (EC 6.3.4.14); acetyl-CoA carboxylase (EC 6.4.1.2). Genes: T310_4826 (A0A0F4YU79)
  N(6)-biotinyl-L-lysyl-[protein] + hydrogencarbonate + ATP = N(6)-carboxybiotinyl-L-lysyl-[protein] + ADP + phosphate + H(+) [RHEA:13501]
  hydrogencarbonate + acetyl-CoA + ATP = malonyl-CoA + ADP + phosphate + H(+) [RHEA:11308]
